removal of superoxide radicals

Organism: Drosophila melanogaster
Source: FlyCyc (gene list; steps from MetaCyc) (computationally predicted pathway/genome database)

Identifier: DETOX1-PWY
Synonyms: removal of superoxide radicals
Pathway class: Reactive Oxygen Species Degradation
Part of: reactive oxygen species degradation
Expected taxonomic range: Eukaryota; Bacteria
References: PMID 11997379, 16126858, 8819328, 1731963, 7953568, 9765550, 9214587, 2263641, 12232134, 8668130

Summary (from the reference record of this pathway):
General Background

All organisms living in an aerobic environment are exposed to reactive oxygen species (ROS) that are formed through metabolic processes and various environmental stresses such as drought, air pollutants, UV light and high light intensities, chilling temperatures and external chemicals [PMID 11997379]. For example, active oxygen species are produced during the β-oxidation of fatty acids or as a result of photorespiration in photosynthetic organisms [PMID 8819328]. ROS such as superoxide and hydroxyl radicals as well as hydrogen peroxide can cause significant damage to proteins, nucleic acids and cell organelles.

Most of the aerobic organisms have developed defense systems to face oxidative stress and to scavenge oxidative radicals in the form of enzymes that can detoxify ROS, such as superoxide dismutase (SOD) and hydroperoxidase (CAT) [Beyer87]. For example, Arabidopsis thaliana, a member of the mustard family (oilseed plants), stores energy reserves preliminary as lipids that undergo β-oxidation during germination. The hydrogen peroxide that is produced during this metabolic process is detoxified by catalase. Another form of ROS, superoxide radicals, are by-products of aerobic electron transfer chains, and are disposed of by the action of superoxide dismutase. Since ROS can be found in any compartment of the eukaryotic cell, organisms have developed small gene families encoding for several SOD and CAT enzymes that operate in the various cell compartments [PMID 9765550, 9214587].

About This Pathway

SODs represent the first line of defense against ROS, converting superoxide radicals to hydrogen peroxide and water. SODs are differentiated with regard to their metal cofactor. There are iron-dependent, manganese-dependent and copper/zinc-dependent SODs, which differ not only in their metal cofactor but also in their subcellular location. In plants, FeSODs are located in chloroplasts and are regarded the most ancient SOD group. MnSODs are found in the mitochondrion and the peroxisome and are structurally very similar to FeSODs. The last group, the Cu-ZnSODs operates in chloroplasts, the cytosol and even the extracellular space. They are structurally very different from the other two SOD groups because of the different electrical properties of copper in comparison to iron or manganese, which resulted in a major structural change in the protein [PMID 11997379].

To date seven SODs have been identified in Arabidopsis thaliana, three of them iron-dependent, three having copper as metal cofactor and one manganese-dependent SOD [PMID 1731963, 2263641, 9765550]. It has been demonstrated that a copper-chaperone (AtCCS, At1g12520) is crucial for the activation of all three Cu/Zn-dependent SODs in this organism. The SOD holoenzyme usually constitutes either a homodimer or a homotetramer. However, the exact composition of the SODs in Arabidopsis is currently not known and remains to be verified (here displayed as polypeptides).

Catalase is second in the defense line against active oxygen, converting hydrogen peroxide into water and oxygen. Three genes encoding subunits of catalase and at least 6 catalase isoenzymes have been identified in Arabidopsis so far [PMID 12232134, 9214587, 8819328, 8668130]. Besides their implication in detoxifying ROS, catalases are thought to play a role in the signal transduction pathway in plants leading to the development of SAR (systemic aquired resistance) [PMID 7953568]. The functional protein of catalase is a tetramer but the question whether it exists as homo- or heterotetramer of different subunits remains to be investigated.

Reactions in order:
1. 2 superoxide + 2 H+ => hydrogen peroxide + dioxygen (EC 1.15.1.1; SUPEROX-DISMUT-RXN; location: periplasm (sensu Gram-negative Bacteria), cytosol)
2. 2 hydrogen peroxide => 2 H2O + dioxygen (EC 1.11.1.6, 1.11.1.21; CATAL-RXN; location: periplasm (sensu Gram-negative Bacteria), cytosol)

Genes (7): Sod2, Ccs, Sodq, Sod1, Sod3, Irc, Cat
